Nitrogen metabolism - Parolsenella catena
KEGG pathway pcat00910
Organism: Parolsenella catena (Prokaryotes > Bacteria > Actinomycetota > Parolsenella)
The steps and any description are KEGG's general ones. This genome's genes are matched to them by orthology.
Class: Metabolism > Energy metabolism

[Reactions]
Carbamoyl phosphate => Carbamate. ATP + Carbamate <=> ADP + Carbamoyl phosphate (R01395, EC 2.7.2.2). Catalysed by carbamate kinase: arcC (Pcatena_09760).
Ammonia => L-Glutamine. ATP + L-Glutamate + Ammonia <=> ADP + Orthophosphate + L-Glutamine (R00253, EC 6.3.1.2). Catalysed by glutamine synthetase: glnA (Pcatena_03500), Pcatena_05730.
L-Glutamate <=> Ammonia. L-Glutamate + NADP+ + H2O <=> 2-Oxoglutarate + Ammonia + NADPH + H+ (R00248, EC 1.4.1.13, 1.4.1.4). Catalysed by glutamate dehydrogenase (NADP+): gdhA (Pcatena_10990); glutamate synthase (NADPH) large chain: gltB (Pcatena_10480); glutamate synthase (NADPH) small chain: gltD_1 (Pcatena_02660), gltD_2 (Pcatena_10470).
L-Glutamine => L-Glutamate. 2 L-Glutamate + NADP+ <=> L-Glutamine + 2-Oxoglutarate + NADPH + H+ (R00114, EC 1.4.1.13). Catalysed by glutamate synthase (NADPH) large chain: gltB; glutamate synthase (NADPH) small chain: gltD_1, gltD_2.
